# Thiamine metabolism - Shewanella youngdeokensis
KEGG pathway syou00730
Organism: Shewanella youngdeokensis (Prokaryotes > Bacteria > other Gammaproteobacteria > Shewanella)
Genes are placed on KEGG's reference pathway by orthology. The organism may not use every step.
Only part of this genome's gene assignments is listed here.
Class: Metabolism > Metabolism of cofactors and vitamins

Reactions
- Adenylyl-[sulfur-carrier protein] => Thiocarboxy-[sulfur-carrier protein]. [Enzyme]-S-sulfanylcysteine + Adenylyl-[sulfur-carrier protein] + Reduced acceptor <=> AMP + Thiocarboxy-[sulfur-carrier protein] + [Enzyme]-cysteine + Acceptor (R07461, EC 2.8.1.4). Catalysed by tRNA uracil 4-sulfurtransferase: thiI (RGE70_04380).
- Thiamin monophosphate => Thiamin diphosphate. ATP + Thiamin monophosphate <=> ADP + Thiamin diphosphate (R00617, EC 2.7.4.16). Catalysed by thiamine-monophosphate kinase: thiL (RGE70_04745).
- Thiamin monophosphate => Thiamine. Thiamin monophosphate + H2O <=> Thiamine + Orthophosphate (R02135, EC 3.1.3.100). Catalysed by ribosome biogenesis GTPase / thiamine phosphate phosphatase: rsgA (RGE70_11575), rsgA (RGE70_15035).
- Thiamin diphosphate => Thiamin monophosphate. Thiamin diphosphate + H2O <=> Thiamin monophosphate + Orthophosphate (R00615, EC 3.6.1.-). Catalysed by ribosome biogenesis GTPase / thiamine phosphate phosphatase: rsgA.
- Thiamin diphosphate => Thiamin triphosphate. Thiamin diphosphate + ADP <=> Thiamin triphosphate + AMP (R11319, EC 2.7.4.3). Catalysed by adenylate kinase: adk (RGE70_06560).
- D-Glyceraldehyde 3-phosphate + Pyruvate => 1-Deoxy-D-xylulose 5-phosphate. Pyruvate + D-Glyceraldehyde 3-phosphate <=> 1-Deoxy-D-xylulose 5-phosphate + CO2 (R05636, EC 2.2.1.7). Catalysed by 1-deoxy-D-xylulose-5-phosphate synthase: dxs (RGE70_04355).
